A KEGG organism pathway
Organism: Populus nigra (Lombardy poplar) (Eukaryotes > Plants > Eudicots > Willow family)
Genes are placed on KEGG's reference pathway by orthology. The organism may not use every step.

## Reaction sequence 1
Step 1: L-Aspartate => 4-Phospho-L-aspartate. ATP + L-Aspartate <=> ADP + 4-Phospho-L-aspartate (R00480, EC 2.7.2.4). Catalysed by aspartate kinase: 133681829, 133690869; bifunctional aspartokinase / homoserine dehydrogenase 1: 133668461, 133668964.
Step 2: 4-Phospho-L-aspartate => L-Aspartate 4-semialdehyde. L-Aspartate 4-semialdehyde + Orthophosphate + NADP+ <=> 4-Phospho-L-aspartate + NADPH + H+ (R02291, EC 1.2.1.11). Catalysed by aspartate-semialdehyde dehydrogenase: 133696913, 133704159.
Step 3: L-Aspartate 4-semialdehyde <=> L-Homoserine. L-Homoserine + NAD+ <=> L-Aspartate 4-semialdehyde + NADH + H+ (R01773, EC 1.1.1.3). Catalysed by bifunctional aspartokinase / homoserine dehydrogenase 1: 133668461, 133668964. Alternatively: L-Homoserine + NADP+ <=> L-Aspartate 4-semialdehyde + NADPH + H+ (R01775, EC 1.1.1.3). Catalysed by bifunctional aspartokinase / homoserine dehydrogenase 1: 133668461, 133668964.
Step 4: L-Homoserine => O-Phospho-L-homoserine. ATP + L-Homoserine <=> ADP + O-Phospho-L-homoserine (R01771, EC 2.7.1.39). Catalysed by homoserine kinase: 133680280, 133699874.
Step 5: O-Phospho-L-homoserine => L-Threonine. O-Phospho-L-homoserine + H2O <=> L-Threonine + Orthophosphate (R01466, EC 4.2.3.1). Catalysed by threonine synthase: 133670245, 133701871.

## Reaction sequence 2
Step 1: 3-Phospho-D-glycerate <=> 3-Phosphonooxypyruvate. 3-Phospho-D-glycerate + NAD+ <=> 3-Phosphonooxypyruvate + NADH + H+ (R01513, EC 1.1.1.95). Catalysed by D-3-phosphoglycerate dehydrogenase / 2-oxoglutarate reductase: 133668415, 133680377, 133682709, 133691054, 133696191, 133705156.
Step 2: 3-Phosphonooxypyruvate <=> O-Phospho-L-serine. O-Phospho-L-serine + 2-Oxoglutarate <=> 3-Phosphonooxypyruvate + L-Glutamate (R04173, EC 2.6.1.52). Catalysed by phosphoserine aminotransferase: 133694664.
Step 3: O-Phospho-L-serine => L-Serine. O-Phospho-L-serine + H2O <=> L-Serine + Orthophosphate (R00582, EC 3.1.3.3). Catalysed by phosphoserine phosphatase: 133678739.

## Reaction sequence 3
Step 1: Choline => Betaine aldehyde. Choline + Oxygen + 2 Reduced ferredoxin + 2 H+ <=> Betaine aldehyde + 2 H2O + 2 Oxidized ferredoxin (R07409, EC 1.14.15.7). Catalysed by choline monooxygenase: 133689291.
Step 2: Betaine aldehyde => Betaine. Betaine aldehyde + NAD+ + H2O <=> Betaine + NADH + 2 H+ (R02565, EC 1.2.1.8). Catalysed by betaine-aldehyde dehydrogenase: 133676124, 133678050; aldehyde dehydrogenase family 7 member A1: 133677502, 133700426. Alternatively: Betaine aldehyde + NADP+ + H2O <=> Betaine + NADPH + 2 H+ (R02566, EC 1.2.1.8). Catalysed by betaine-aldehyde dehydrogenase: 133676124, 133678050; aldehyde dehydrogenase family 7 member A1: 133677502, 133700426.

## Reaction sequence 4
Step 1: Glycine + Lipoylprotein <=> [Protein]-S8-aminomethyldihydrolipoyllysine + CO2 (R03425, EC 1.4.4.2). Catalysed by glycine cleavage system P protein (glycine dehydrogenase): 133687792.
Step 2: [Protein]-S8-aminomethyldihydrolipoyllysine + Tetrahydrofolate <=> Dihydrolipoylprotein + 5,10-Methylenetetrahydrofolate + Ammonia (R04125, EC 2.1.2.10). Catalysed by glycine cleavage system T protein (aminomethyltransferase): 133699169, 133703398.
Step 3: Dihydrolipoylprotein => Lipoylprotein. Dihydrolipoylprotein + NAD+ <=> Lipoylprotein + NADH + H+ (R03815, EC 1.8.1.4). Catalysed by dihydrolipoyl dehydrogenase: 133695684, 133704519, 133705870.
Step 4: From the substrate of step 2: Glycine + Tetrahydrofolate => Ammonia + 5,10-Methylenetetrahydrofolate. Glycine + Tetrahydrofolate + NAD+ <=> 5,10-Methylenetetrahydrofolate + Ammonia + CO2 + NADH + H+ (R01221, EC 1.4.1.27). Catalysed by glycine cleavage system P protein (glycine dehydrogenase): 133687792; dihydrolipoyl dehydrogenase: 133695684, 133704519, 133705870; glycine cleavage system T protein (aminomethyltransferase): 133699169, 133703398; glycine cleavage system H protein: 133678027.

## Reaction sequence 5 (genes listed for only part of it)
Step 1: Betaine => N,N-Dimethylglycine. Reaction R13016. No gene is listed for this step.
Step 2: N,N-Dimethylglycine => Sarcosine. Reaction R01564 or R01565 or R13028. No gene is listed for this step.
Step 3: Sarcosine => Glycine. Sarcosine + H2O + Oxygen <=> Glycine + Formaldehyde + Hydrogen peroxide (R00610, EC 1.5.3.1). Catalysed by sarcosine oxidase / L-pipecolate oxidase: 133674430, 133687758.
Step 4: Glycine <=> L-Serine. 5,10-Methylenetetrahydrofolate + Glycine + H2O <=> Tetrahydrofolate + L-Serine (R00945, EC 2.1.2.1). Catalysed by glycine hydroxymethyltransferase: 133670844, 133671240, 133681063, 133689308, 133692074, 133692451, 133694585, 133698026, 133705481.
Step 5: L-Serine => Pyruvate. L-Serine <=> Pyruvate + Ammonia (R00220, EC 4.3.1.19). Catalysed by threonine dehydratase: 133689844.

## Further reactions
- L-Threonine <=> Glycine. L-Threonine <=> Glycine + Acetaldehyde (R00751, EC 4.1.2.48). Catalysed by threonine aldolase: 133667882, 133669534.
- Aminoacetone => Methylglyoxal. Aminoacetone + H2O + Oxygen <=> Methylglyoxal + Ammonia + Hydrogen peroxide (R02529, EC 1.4.3.21). Catalysed by primary-amine oxidase: 133675012, 133676577, 133676593, 133678674, 133696151, 133696696, 133697252, 133698060, 133704405.
- Glycine <=> Glyoxylate. Glycine + 2-Oxoglutarate <=> Glyoxylate + L-Glutamate (R00372, EC 2.6.1.4, 2.6.1.44). Catalysed by alanine-glyoxylate transaminase / (R)-3-amino-2-methylpropionate-pyruvate transaminase: 133672539, 133677458, 133688980; alanine-glyoxylate transaminase / serine-glyoxylate transaminase / serine-pyruvate transaminase: 133679869, 133705261; glutamate--glyoxylate aminotransferase: 133697272, 133704963.
- Glycine <=> L-Allothreonine. L-Allothreonine <=> Glycine + Acetaldehyde (R06171, EC 4.1.2.48). Catalysed by threonine aldolase: 133667882, 133669534.
- L-Threonine => 2-Oxobutanoate. L-Threonine <=> 2-Oxobutanoate + Ammonia (R00996, EC 4.3.1.19). Catalysed by threonine dehydratase: 133689844.
- L-Serine <=> Hydroxypyruvate. L-Serine + Pyruvate <=> Hydroxypyruvate + L-Alanine (R00585, EC 2.6.1.51). Catalysed by alanine-glyoxylate transaminase / serine-glyoxylate transaminase / serine-pyruvate transaminase: 133679869, 133705261.
- L-Serine <=> Glycine. L-Serine + Glyoxylate <=> Hydroxypyruvate + Glycine (R00588, EC 2.6.1.45). Catalysed by alanine-glyoxylate transaminase / serine-glyoxylate transaminase / serine-pyruvate transaminase: 133679869, 133705261.
- L-Serine <=> D-Serine (R00589, EC 5.1.1.18). Catalysed by serine racemase: 133697841.
- L-Serine => L-Tryptophan. L-Serine + Indoleglycerol phosphate <=> L-Tryptophan + D-Glyceraldehyde 3-phosphate + H2O (R02722, EC 4.2.1.20). Catalysed by tryptophan synthase alpha chain: 133691241, 133693724; tryptophan synthase beta chain: 133680894, 133702557, 133703881; tryptophan synthase beta chain: 133670518.
- D-Glycerate <=> Hydroxypyruvate. D-Glycerate + NAD+ <=> Hydroxypyruvate + NADH + H+ (R01388, EC 1.1.1.29, 1.1.1.81). Catalysed by glycerate dehydrogenase: 133698369; glyoxylate/hydroxypyruvate reductase: 133676997, 133681882, 133691610, 133700752.
- D-Glycerate <=> Hydroxypyruvate. D-Glycerate + NADP+ <=> Hydroxypyruvate + NADPH + H+ (R01392, EC 1.1.1.79, 1.1.1.81). Catalysed by glyoxylate/hydroxypyruvate reductase: 133676997, 133681882, 133691610, 133700752.
- D-Glycerate => 3-Phospho-D-glycerate. ATP + D-Glycerate <=> ADP + 3-Phospho-D-glycerate (R01514, EC 2.7.1.31). Catalysed by D-glycerate 3-kinase: 133672043, 133700370.
- 2-Phospho-D-glycerate <=> 3-Phospho-D-glycerate (R01518, EC 5.4.2.11, 5.4.2.12). Catalysed by 2,3-bisphosphoglycerate-dependent phosphoglycerate mutase: 133690918, 133693956, 133693997; 2,3-bisphosphoglycerate-independent phosphoglycerate mutase: 133677292, 133689375; 2,3-bisphosphoglycerate-dependent phosphoglycerate mutase: 133672534.

Name of this pathway: Glycine, serine and threonine metabolism - Populus nigra (Lombardy poplar)
KEGG pathway pnz00260
Class: Metabolism > Amino acid metabolism

Serine is derived from 3-phospho-D-glycerate, an intermediate of glycolysis, and glycine is derived from serine. Threonine is an essential amino acid, which animals cannot synthesize. In bacteria and plants, threonine is derived from aspartate.

## Modules complete in this genome
- Serine biosynthesis, glycerate-3P => serine (M00020)
- Threonine biosynthesis, aspartate => homoserine => threonine (M00018)
- Betaine biosynthesis, choline => betaine (M00555)
- Glycine cleavage system (M00621)
